Organism: Zea mays CML69
Source: MaizeGDB_E2P2_CML69 E2P2 pathway table (computationally predicted pathway/genome database)

Reactions in order:
1. L-glutamate + glyoxylate <=> 2-oxoglutarate + glycine (EC 2.6.1.4)
   enzyme: glycine transaminase, encoded by Zm00020ab034740, Zm00020ab034900, Zm00020ab034950, Zm00020ab118860, Zm00020ab136040, Zm00020ab302630
2. glyoxylate + L-serine <=> glycine + hydroxypyruvate (EC 2.6.1.45)
   enzyme: serine--glyoxylate transaminase, encoded by Zm00020ab034740, Zm00020ab034810, Zm00020ab034900, Zm00020ab034950, Zm00020ab035070, Zm00020ab035120
3. L-threonine <=> glycine + acetaldehyde (EC 4.1.2.48, 4.1.2.5)
   enzyme: low-specificity L-threonine aldolase, encoded by Zm00020ab078510, Zm00020ab078550, Zm00020ab078570, Zm00020ab433950
4. L-serine + a tetrahydrofolate <=> glycine + a 5,10-methylenetetrahydrofolate + H2O (EC 2.1.2.1)
   enzyme: glycine hydroxymethyltransferase, encoded by Zm00020ab030380, Zm00020ab036670, Zm00020ab057090, Zm00020ab060720, Zm00020ab104570, Zm00020ab147490, Zm00020ab162630, Zm00020ab171840, Zm00020ab172470, Zm00020ab172480, Zm00020ab265410, Zm00020ab312430, Zm00020ab371530

Genes (26): Zm00020ab034740, Zm00020ab034900, Zm00020ab034950, Zm00020ab118860, Zm00020ab136040, Zm00020ab302630, Zm00020ab034810, Zm00020ab035070, Zm00020ab035120, Zm00020ab078510, Zm00020ab078550, Zm00020ab078570, Zm00020ab433950, Zm00020ab030380, Zm00020ab036670, Zm00020ab057090, Zm00020ab060720, Zm00020ab104570, Zm00020ab147490, Zm00020ab162630, Zm00020ab171840, Zm00020ab172470, Zm00020ab172480, Zm00020ab265410, Zm00020ab312430, Zm00020ab371530

This is the pathway glycine biosynthesis

Identifier: GLYSYN2-PWY
Pathway class: Glycine Biosynthesis
Linked pathways: L-threonine -> L-threonine biosynthesis; L-serine -> L-serine biosynthesis I
Evidence in the reference record: computational

Summary (from the reference record of this pathway):
In plants, glycine can be generated from at least three routes. One involves serine hydroxymethyltransferase. Serine hydroxymethyltransferase catalyzes a reversible reaction, the interconversion of serine and glycine. The reaction equilibrium slightly favors glycine production. In leaves, during photorespiration when the high concentration of glycine is produced, the reaction is driven towards serine biosynthesis. In roots and other non-photorespiratory tissues, the enzyme more likely contributes to glycine biosynthesis. The Arabidopsis genome has at least five predicted serine hydroxymethyltransferase genes. Two of them have mitochondrial targeting signals, and the other three don't have any organelle targeting signals and probably cytosolic[PMID 10806255]. However, their molecular functions and in vivo roles remain to be characterized. Another route of glycine biosynthesis is via threonine aldolase, which converts threonine to glycine and acetaldehyde. There are two genes in Arabidopsis encoding functional threonine aldolase. Knock-out mutants of THA1 have a 50-fold buildup of threonine and a 50% decrease of glycine content in seedlings. Knock-out mutants of THA2 is lethal. The THA2 mutant can be rescued by overproduction of threonine deaminase, another route of threonine degradation, indicating that over-accumulation of threonine rather than the decrease of glycine causes the lethal phenotype. It also indicates that glycine production via the threonine aldolase route is not essential in Arabidopsis[PMID 17172352]. Glycine can also be produced from glyoxylate by glyoxylate aminotransferase. There are at least two distinct types of glyoxylate aminotransferase activities in plants. One has primarily serine:glyoxylate aminotransferase activity, the other exhibits primarily glutamate:glyoxylate aminotransferase activity. In Arabidopsis, a single gene, AGT1, encodes the former enzyme, whereas two genes AOAT1 (GGAT1) and AOAT2 (GGAT2) are responsible for the later enzyme activity. Mutations of AGT1 or AOAT1 indicate that both genes are important for photorespiration in the peroxisome[PMID 11309139, 12631323].
